# Nucleotide excision repair - Pyrobaculum aerophilum
KEGG pathway pai03420
Organism: Pyrobaculum aerophilum (Prokaryotes > Archaea > Thermoproteota > Pyrobaculum)
Genes are placed on KEGG's reference pathway by orthology. The organism may not use every step.
Class: Genetic Information Processing > Replication and repair

## Genes
- PAE2991: conserved hypothetical protein [K10844; EC 5.6.2.3]
- PAE1735: conserved hypothetical protein [K10848; EC 3.1.-.-]
- PAE0720: proliferating-cell nuclear antigen homolog (PCNA) [K04802]
- PAE3038: proliferating-cell nuclear antigen homolog (PCNA) [K04802]
- PAE0833: DNA ligase [K10747; EC 6.5.1.1, 6.5.1.6, 6.5.1.7]
